Transport in Methanosarcina siciliae T4/M
Subsystem of KBase model GCF_000970085.1, a genome-scale metabolic model of Methanosarcina siciliae T4/M. It holds 44 reactions and 50 genes.
The model file names no subsystems; reactions are grouped by the subsystem or pathway that their identifiers have in BiGG, VMH, KEGG or MetaCyc, so a group may be only a fragment of its pathway.

reaction | equation | compartment | EC | gene rule | PMID
rxn10344_c0: Lead (Pb+2) ABC transporter | H2O [cytosol] + ATP [cytosol] + Pb [cytosol] => ADP [cytosol] + Phosphate [cytosol] + H+ [cytosol] + Pb [extracellular space] | several | - | MSSIT_RS00815 and MSSIT_RS14305 | -
rxn05542_c0: oligopeptide-transporting ATPase | H2O [cytosol] + ATP [cytosol] + L-alanylglycine [extracellular space] => ADP [cytosol] + Phosphate [cytosol] + H+ [cytosol] + L-alanylglycine [cytosol] | several | 3.6.3.23, 3.A.1.5.- | (MSSIT_RS17200 and MSSIT_RS00305 and MSSIT_RS03280 and MSSIT_RS05240 and MSSIT_RS14145 and MSSIT_RS18095) or (MSSIT_RS18105 and MSSIT_RS01380 and MSSIT_RS14130 and nikC and MSSIT_RS00295 and nikC and MSSIT_RS03290) or (MSSIT_RS10160 and MSSIT_RS18125 and MSSIT_RS10165 and MSSIT_RS03940) or (MSSIT_RS01390 and MSSIT_RS14140 and MSSIT_RS00285 and MSSIT_RS17180 and MSSIT_RS03305 and MSSIT_RS05215 and MSSIT_RS05210) | -
rxn05545_c0: Dipeptide transport via ABC system (ala-thr) | H2O [cytosol] + ATP [cytosol] + ala-L-Thr-L [extracellular space] => ADP [cytosol] + Phosphate [cytosol] + H+ [cytosol] + ala-L-Thr-L [cytosol] | several | 3.A.1.5.- | (MSSIT_RS17200 and MSSIT_RS00305 and MSSIT_RS03280 and MSSIT_RS05240 and MSSIT_RS14145 and MSSIT_RS18095) or (MSSIT_RS18105 and MSSIT_RS01380 and MSSIT_RS14130 and nikC and MSSIT_RS00295 and nikC and MSSIT_RS03290) or (MSSIT_RS10160 and MSSIT_RS18125 and MSSIT_RS10165 and MSSIT_RS03940) or (MSSIT_RS01390 and MSSIT_RS14140 and MSSIT_RS00285 and MSSIT_RS17180 and MSSIT_RS03305 and MSSIT_RS05215 and MSSIT_RS05210) | -
rxn11268_c0: phosphate ABC transporter permease protein | PPi [cytosol] + H+ [cytosol] => PPi [extracellular space] + H+ [extracellular space] | several | - | MSSIT_RS07835 | -
rxn05541_c0: Dipeptide transport via ABC system (ala-glu) | H2O [cytosol] + ATP [cytosol] + ala-L-glu-L [extracellular space] => ADP [cytosol] + Phosphate [cytosol] + H+ [cytosol] + ala-L-glu-L [cytosol] | several | 3.A.1.5.- | (MSSIT_RS17200 and MSSIT_RS00305 and MSSIT_RS03280 and MSSIT_RS05240 and MSSIT_RS14145 and MSSIT_RS18095) or (MSSIT_RS18105 and MSSIT_RS01380 and MSSIT_RS14130 and nikC and MSSIT_RS00295 and nikC and MSSIT_RS03290) or (MSSIT_RS10160 and MSSIT_RS18125 and MSSIT_RS10165 and MSSIT_RS03940) or (MSSIT_RS01390 and MSSIT_RS14140 and MSSIT_RS00285 and MSSIT_RS17180 and MSSIT_RS03305 and MSSIT_RS05215 and MSSIT_RS05210) | -
rxn05539_c0: oligopeptide-transporting ATPase | H2O [cytosol] + ATP [cytosol] + Cys-Gly [extracellular space] => ADP [cytosol] + Phosphate [cytosol] + H+ [cytosol] + Cys-Gly [cytosol] | several | 3.6.3.23, 3.A.1.5.- | (MSSIT_RS17200 and MSSIT_RS00305 and MSSIT_RS05240 and MSSIT_RS03280 and MSSIT_RS14145 and MSSIT_RS18095) or (MSSIT_RS18105 and MSSIT_RS01380 and MSSIT_RS14130 and nikC and MSSIT_RS00295 and nikC and MSSIT_RS03290) or (MSSIT_RS10160 and MSSIT_RS18125 and MSSIT_RS10165 and MSSIT_RS03940) or (MSSIT_RS01390 and MSSIT_RS14140 and MSSIT_RS00285 and MSSIT_RS05215 and MSSIT_RS17180 and MSSIT_RS03305 and MSSIT_RS05210) | -
rxn05466_c0: Ammonia transport via diffusion | NH3 [extracellular space] <=> NH3 [cytosol] | several | - | MSSIT_RS17240 and MSSIT_RS18325 and MSSIT_RS17235 | -
rxn05535_c0: oligopeptide-transporting ATPase | H2O [cytosol] + ATP [cytosol] + Gly-Met [extracellular space] => ADP [cytosol] + Phosphate [cytosol] + H+ [cytosol] + Gly-Met [cytosol] | several | 3.6.3.23, 3.A.1.5.- | (MSSIT_RS17200 and MSSIT_RS00305 and MSSIT_RS05240 and MSSIT_RS03280 and MSSIT_RS14145 and MSSIT_RS18095) or (MSSIT_RS18105 and MSSIT_RS01380 and MSSIT_RS14130 and nikC and MSSIT_RS00295 and nikC and MSSIT_RS03290) or (MSSIT_RS10160 and MSSIT_RS18125 and MSSIT_RS10165 and MSSIT_RS03940) or (MSSIT_RS01390 and MSSIT_RS14140 and MSSIT_RS00285 and MSSIT_RS05215 and MSSIT_RS17180 and MSSIT_RS03305 and MSSIT_RS05210) | -
rxn10113_c0: cytochrome oxidase bo3 (ubiquinol-8: 2.5 protons) | 0.5 O2 [cytosol] + 2.5 H+ [cytosol] + Ubiquinol-8 [cytosol] => H2O [cytosol] + 2.5 H+ [extracellular space] + Ubiquinone-8 [cytosol] | several | - | cydB and MSSIT_RS16090 | -
rxn05533_c0: oligopeptide-transporting ATPase | H2O [cytosol] + ATP [cytosol] + ala-L-asp-L [extracellular space] => ADP [cytosol] + Phosphate [cytosol] + H+ [cytosol] + ala-L-asp-L [cytosol] | several | 3.6.3.23, 3.A.1.5.- | (MSSIT_RS17200 and MSSIT_RS00305 and MSSIT_RS05240 and MSSIT_RS03280 and MSSIT_RS14145 and MSSIT_RS18095) or (MSSIT_RS18105 and MSSIT_RS01380 and MSSIT_RS14130 and nikC and MSSIT_RS00295 and nikC and MSSIT_RS03290) or (MSSIT_RS10160 and MSSIT_RS18125 and MSSIT_RS10165 and MSSIT_RS03940) or (MSSIT_RS01390 and MSSIT_RS14140 and MSSIT_RS00285 and MSSIT_RS05215 and MSSIT_RS03305 and MSSIT_RS17180 and MSSIT_RS05210) | -
rxn12850_c0: Gly-Phe ABC transporters | H2O [cytosol] + ATP [cytosol] + Gly-Phe [extracellular space] => ADP [cytosol] + Phosphate [cytosol] + H+ [cytosol] + Gly-Phe [cytosol] | several | 3.A.1.5.- | (MSSIT_RS17200 and MSSIT_RS00305 and MSSIT_RS03280 and MSSIT_RS05240 and MSSIT_RS14145 and MSSIT_RS18095) or (MSSIT_RS18105 and MSSIT_RS01380 and MSSIT_RS14130 and nikC and MSSIT_RS00295 and nikC and MSSIT_RS03290) or (MSSIT_RS10160 and MSSIT_RS18125 and MSSIT_RS10165 and MSSIT_RS03940) or (MSSIT_RS01390 and MSSIT_RS14140 and MSSIT_RS00285 and MSSIT_RS17180 and MSSIT_RS03305 and MSSIT_RS05215 and MSSIT_RS05210) | -
rxn05193_c0: Butyro-betaine ABC transport | H2O [cytosol] + ATP [cytosol] + Butyro-betaine [extracellular space] => ADP [cytosol] + Phosphate [cytosol] + H+ [cytosol] + Butyro-betaine [cytosol] | several | - | MSSIT_RS12320 and MSSIT_RS12325 and MSSIT_RS12315 | -
rxn12848_c0: Gly-Cys ABC transporters | H2O [cytosol] + ATP [cytosol] + Gly-Cys [extracellular space] => ADP [cytosol] + Phosphate [cytosol] + H+ [cytosol] + Gly-Cys [cytosol] | several | 3.A.1.5.- | (MSSIT_RS17200 and MSSIT_RS00305 and MSSIT_RS03280 and MSSIT_RS05240 and MSSIT_RS14145 and MSSIT_RS18095) or (MSSIT_RS18105 and MSSIT_RS01380 and MSSIT_RS14130 and nikC and MSSIT_RS00295 and nikC and MSSIT_RS03290) or (MSSIT_RS10160 and MSSIT_RS18125 and MSSIT_RS10165 and MSSIT_RS03940) or (MSSIT_RS01390 and MSSIT_RS00285 and MSSIT_RS14140 and MSSIT_RS17180 and MSSIT_RS03305 and MSSIT_RS05215 and MSSIT_RS05210) | -
rxn05547_c0: oligopeptide-transporting ATPase | H2O [cytosol] + ATP [cytosol] + Gly-Gln [extracellular space] => ADP [cytosol] + Phosphate [cytosol] + H+ [cytosol] + Gly-Gln [cytosol] | several | 3.6.3.23, 3.A.1.5.- | (MSSIT_RS17200 and MSSIT_RS00305 and MSSIT_RS03280 and MSSIT_RS05240 and MSSIT_RS14145 and MSSIT_RS18095) or (MSSIT_RS18105 and MSSIT_RS01380 and MSSIT_RS14130 and nikC and MSSIT_RS00295 and nikC and MSSIT_RS03290) or (MSSIT_RS10160 and MSSIT_RS18125 and MSSIT_RS10165 and MSSIT_RS03940) or (MSSIT_RS01390 and MSSIT_RS14140 and MSSIT_RS00285 and MSSIT_RS17180 and MSSIT_RS03305 and MSSIT_RS05215 and MSSIT_RS05210) | -
rxn05557_c0: iron (III) dicitrate transport via ABC system | H2O [cytosol] + ATP [cytosol] + 2 Citrate [extracellular space] + fe3 [extracellular space] => ADP [cytosol] + Phosphate [cytosol] + H+ [cytosol] + 2 Citrate [cytosol] + fe3 [cytosol] | several | - | MSSIT_RS05960 and MSSIT_RS07955 | -
rxn05515_c0: ATP phosphohydrolase (vitamin B12-importing) | H2O [cytosol] + ATP [cytosol] + Vitamin B12r [extracellular space] => ADP [cytosol] + Phosphate [cytosol] + H+ [cytosol] + Vitamin B12r [cytosol] | several | 3.6.3.33 | MSSIT_RS15550 and MSSIT_RS17290 and MSSIT_RS00265 and MSSIT_RS20370 and MSSIT_RS07950 and MSSIT_RS05980 | -
rxn10571_c0: Mg2+-importing ATPase | H2O [cytosol] + ATP [cytosol] + Mg [extracellular space] => ADP [cytosol] + Phosphate [cytosol] + H+ [cytosol] + Mg [cytosol] | several | 3.6.3.2, 7.2.2.m | - | -
rxn05312_c0: Inorganic phosphate transporter | Phosphate [cytosol] + H+ [cytosol] => Phosphate [extracellular space] + H+ [extracellular space] | several | 2.A.20.-.- | MSSIT_RS07835 | -
rxn05315_c0: ZN2t4 | Zn2+ [cytosol] + H+ [extracellular space] + K+ [extracellular space] <=> Zn2+ [extracellular space] + H+ [cytosol] + K+ [cytosol] | several | - | MSSIT_RS14770 | -
rxn05663_c0: L-tryptophan transport in via proton symport | L-Tryptophan [extracellular space] + H+ [extracellular space] <=> L-Tryptophan [cytosol] + H+ [cytosol] | several | 2.A.3.1.- | MSSIT_RS09060 | -
rxn12851_c0: Gly-Try ABC transporters | H2O [cytosol] + ATP [cytosol] + Gly-Tyr [extracellular space] => ADP [cytosol] + Phosphate [cytosol] + H+ [cytosol] + Gly-Tyr [cytosol] | several | 3.A.1.5.- | (MSSIT_RS17200 and MSSIT_RS00305 and MSSIT_RS03280 and MSSIT_RS05240 and MSSIT_RS14145 and MSSIT_RS18095) or (MSSIT_RS18105 and MSSIT_RS01380 and MSSIT_RS14130 and nikC and MSSIT_RS00295 and nikC and MSSIT_RS03290) or (MSSIT_RS10160 and MSSIT_RS18125 and MSSIT_RS10165 and MSSIT_RS03940) or (MSSIT_RS01390 and MSSIT_RS14140 and MSSIT_RS00285 and MSSIT_RS05215 and MSSIT_RS03305 and MSSIT_RS17180 and MSSIT_RS05210) | -
rxn05209_c0: Proton sodium antiport | H+ [cytosol] + Na+ [extracellular space] <=> H+ [extracellular space] + Na+ [cytosol] | several | - | (MSSIT_RS11910 and MSSIT_RS12540) or (MSSIT_RS11910 and MSSIT_RS12540) | -
rxn05504_c0: arsenobetaine transport in via ABC system | H2O [cytosol] + ATP [cytosol] + ARSENOBETAINE [extracellular space] => ADP [cytosol] + Phosphate [cytosol] + H+ [cytosol] + ARSENOBETAINE [cytosol] | several | - | MSSIT_RS12320 and MSSIT_RS12325 and MSSIT_RS12315 | -
rxn10473_c0: chlorideion transport out via diffusion | Cl- [cytosol] <=> Cl- [extracellular space] | several | - | MSSIT_RS05665 | -
rxn05544_c0: oligopeptide-transporting ATPase | H2O [cytosol] + ATP [cytosol] + Ala-Leu [extracellular space] => ADP [cytosol] + Phosphate [cytosol] + H+ [cytosol] + Ala-Leu [cytosol] | several | 3.6.3.23, 3.A.1.5.- | (MSSIT_RS17200 and MSSIT_RS00305 and MSSIT_RS03280 and MSSIT_RS05240 and MSSIT_RS14145 and MSSIT_RS18095) or (MSSIT_RS18105 and MSSIT_RS01380 and MSSIT_RS14130 and nikC and MSSIT_RS00295 and nikC and MSSIT_RS03290) or (MSSIT_RS10160 and MSSIT_RS18125 and MSSIT_RS10165 and MSSIT_RS03940) or (MSSIT_RS01390 and MSSIT_RS00285 and MSSIT_RS14140 and MSSIT_RS05215 and MSSIT_RS03305 and MSSIT_RS17180 and MSSIT_RS05210) | -
rxn05171_c0: nitrate-transporting ATPase | H2O [cytosol] + ATP [cytosol] + Nitrate [extracellular space] => ADP [cytosol] + Phosphate [cytosol] + H+ [cytosol] + Nitrate [cytosol] | several | 3.6.3.26, 7.3.2.e | MSSIT_RS20855 | -
rxn05517_c0: cadminum transport out via antiport | H+ [extracellular space] + K+ [extracellular space] + Cd2+ [cytosol] <=> H+ [cytosol] + K+ [cytosol] + Cd2+ [extracellular space] | several | - | MSSIT_RS14770 | -
rxn05537_c0: oligopeptide-transporting ATPase | H2O [cytosol] + ATP [cytosol] + gly-asp-L [extracellular space] => ADP [cytosol] + Phosphate [cytosol] + H+ [cytosol] + gly-asp-L [cytosol] | several | 3.6.3.23 | (MSSIT_RS17200 and MSSIT_RS00305 and MSSIT_RS05240 and MSSIT_RS03280 and MSSIT_RS14145 and MSSIT_RS18095) or (MSSIT_RS18105 and MSSIT_RS01380 and MSSIT_RS14130 and nikC and MSSIT_RS00295 and nikC and MSSIT_RS03290) or (MSSIT_RS10160 and MSSIT_RS18125 and MSSIT_RS10165 and MSSIT_RS03940) or (MSSIT_RS01390 and MSSIT_RS14140 and MSSIT_RS00285 and MSSIT_RS05215 and MSSIT_RS17180 and MSSIT_RS03305 and MSSIT_RS05210) | -
rxn05189_c0: Fe(III)dicitrate-ABC transport | H2O [cytosol] + ATP [cytosol] + Fe(III)dicitrate [extracellular space] => ADP [cytosol] + Phosphate [cytosol] + H+ [cytosol] + Fe(III)dicitrate [cytosol] | several | 3.6.3.34, 7.2.2.r | MSSIT_RS05960 and MSSIT_RS07955 | -
rxn05538_c0: Dipeptide transport via ABC system (gly-pro-L) | H2O [cytosol] + ATP [cytosol] + gly-pro-L [extracellular space] => ADP [cytosol] + Phosphate [cytosol] + H+ [cytosol] + gly-pro-L [cytosol] | several | 3.A.1.5.- | (MSSIT_RS17200 and MSSIT_RS00305 and MSSIT_RS05240 and MSSIT_RS03280 and MSSIT_RS14145 and MSSIT_RS18095) or (MSSIT_RS18105 and MSSIT_RS01380 and MSSIT_RS14130 and nikC and MSSIT_RS00295 and nikC and MSSIT_RS03290) or (MSSIT_RS10160 and MSSIT_RS18125 and MSSIT_RS10165 and MSSIT_RS03940) or (MSSIT_RS01390 and MSSIT_RS00285 and MSSIT_RS14140 and MSSIT_RS17180 and MSSIT_RS03305 and MSSIT_RS05215 and MSSIT_RS05210) | -
rxn05651_c0: sulfate transport in via proton symport | Sulfate [extracellular space] + H+ [extracellular space] <=> Sulfate [cytosol] + H+ [cytosol] | several | 2.A.53.-.- | MSSIT_RS02230 | -
rxn12849_c0: Gly-Leu ABC transporters | H2O [cytosol] + ATP [cytosol] + Gly-Leu [extracellular space] => ADP [cytosol] + Phosphate [cytosol] + H+ [cytosol] + Gly-Leu [cytosol] | several | 3.A.1.5.- | (MSSIT_RS17200 and MSSIT_RS00305 and MSSIT_RS03280 and MSSIT_RS05240 and MSSIT_RS14145 and MSSIT_RS18095) or (MSSIT_RS18105 and MSSIT_RS01380 and MSSIT_RS14130 and nikC and MSSIT_RS00295 and nikC and MSSIT_RS03290) or (MSSIT_RS10160 and MSSIT_RS18125 and MSSIT_RS10165 and MSSIT_RS03940) or (MSSIT_RS01390 and MSSIT_RS00285 and MSSIT_RS14140 and MSSIT_RS17180 and MSSIT_RS03305 and MSSIT_RS05215 and MSSIT_RS05210) | -
rxn05223_c0: Biotin ABC transporter | H2O [cytosol] + ATP [cytosol] + BIOT [extracellular space] => ADP [cytosol] + Phosphate [cytosol] + H+ [cytosol] + BIOT [cytosol] | several | - | MSSIT_RS19155 | -
rxn05468_c0: O2 transport via diffusion | O2 [extracellular space] <=> O2 [cytosol] | several | - | - | -
rxn05187_c0: Vitamin ABC transport | H2O [cytosol] + ATP [cytosol] + Vitamin B12 [extracellular space] => ADP [cytosol] + Phosphate [cytosol] + H+ [cytosol] + Vitamin B12 [cytosol] | several | - | MSSIT_RS15550 and MSSIT_RS17290 and MSSIT_RS00265 and MSSIT_RS20370 and MSSIT_RS07950 and MSSIT_RS05980 | -
rxn05534_c0: Dipeptide transport via ABC system (gly-glu) | H2O [cytosol] + ATP [cytosol] + gly-glu-L [extracellular space] => ADP [cytosol] + Phosphate [cytosol] + H+ [cytosol] + gly-glu-L [cytosol] | several | - | (MSSIT_RS17200 and MSSIT_RS00305 and MSSIT_RS05240 and MSSIT_RS03280 and MSSIT_RS14145 and MSSIT_RS18095) or (MSSIT_RS18105 and MSSIT_RS01380 and MSSIT_RS14130 and nikC and MSSIT_RS00295 and nikC and MSSIT_RS03290) or (MSSIT_RS10160 and MSSIT_RS18125 and MSSIT_RS10165 and MSSIT_RS03940) or (MSSIT_RS01390 and MSSIT_RS14140 and MSSIT_RS00285 and MSSIT_RS05215 and MSSIT_RS03305 and MSSIT_RS17180 and MSSIT_RS05210) | -
rxn05540_c0: oligopeptide-transporting ATPase | H2O [cytosol] + ATP [cytosol] + Ala-Gln [extracellular space] => ADP [cytosol] + Phosphate [cytosol] + H+ [cytosol] + Ala-Gln [cytosol] | several | 3.6.3.23, 3.A.1.5.- | (MSSIT_RS17200 and MSSIT_RS00305 and MSSIT_RS03280 and MSSIT_RS05240 and MSSIT_RS14145 and MSSIT_RS18095) or (MSSIT_RS18105 and MSSIT_RS01380 and MSSIT_RS14130 and nikC and MSSIT_RS00295 and nikC and MSSIT_RS03290) or (MSSIT_RS10160 and MSSIT_RS18125 and MSSIT_RS10165 and MSSIT_RS03940) or (MSSIT_RS01390 and MSSIT_RS14140 and MSSIT_RS00285 and MSSIT_RS05215 and MSSIT_RS03305 and MSSIT_RS17180 and MSSIT_RS05210) | -
rxn05536_c0: Dipeptide transport via ABC system (met-ala) | H2O [cytosol] + ATP [cytosol] + met-L-ala-L [extracellular space] => ADP [cytosol] + Phosphate [cytosol] + H+ [cytosol] + met-L-ala-L [cytosol] | several | 3.A.1.5.- | (MSSIT_RS17200 and MSSIT_RS00305 and MSSIT_RS05240 and MSSIT_RS03280 and MSSIT_RS14145 and MSSIT_RS18095) or (MSSIT_RS18105 and MSSIT_RS01380 and MSSIT_RS14130 and nikC and MSSIT_RS00295 and nikC and MSSIT_RS03290) or (MSSIT_RS10160 and MSSIT_RS18125 and MSSIT_RS10165 and MSSIT_RS03940) or (MSSIT_RS01390 and MSSIT_RS14140 and MSSIT_RS00285 and MSSIT_RS05215 and MSSIT_RS03305 and MSSIT_RS17180 and MSSIT_RS05210) | -
rxn05546_c0: Dipeptide transport via ABC system (gly-asn) | H2O [cytosol] + ATP [cytosol] + gly-asn-L [extracellular space] => ADP [cytosol] + Phosphate [cytosol] + H+ [cytosol] + gly-asn-L [cytosol] | several | 3.A.1.5.- | (MSSIT_RS17200 and MSSIT_RS00305 and MSSIT_RS03280 and MSSIT_RS05240 and MSSIT_RS14145 and MSSIT_RS18095) or (MSSIT_RS18105 and MSSIT_RS01380 and MSSIT_RS14130 and nikC and MSSIT_RS00295 and nikC and MSSIT_RS03290) or (MSSIT_RS10160 and MSSIT_RS18125 and MSSIT_RS10165 and MSSIT_RS03940) or (MSSIT_RS01390 and MSSIT_RS14140 and MSSIT_RS00285 and MSSIT_RS05215 and MSSIT_RS03305 and MSSIT_RS17180 and MSSIT_RS05210) | -
rxn05543_c0: oligopeptide-transporting ATPase | H2O [cytosol] + ATP [cytosol] + Ala-His [extracellular space] => ADP [cytosol] + Phosphate [cytosol] + H+ [cytosol] + Ala-His [cytosol] | several | 3.6.3.23, 3.A.1.5.- | (MSSIT_RS17200 and MSSIT_RS00305 and MSSIT_RS03280 and MSSIT_RS05240 and MSSIT_RS14145 and MSSIT_RS18095) or (MSSIT_RS18105 and MSSIT_RS01380 and MSSIT_RS14130 and nikC and MSSIT_RS00295 and nikC and MSSIT_RS03290) or (MSSIT_RS10160 and MSSIT_RS18125 and MSSIT_RS10165 and MSSIT_RS03940) or (MSSIT_RS01390 and MSSIT_RS14140 and MSSIT_RS00285 and MSSIT_RS05215 and MSSIT_RS03305 and MSSIT_RS17180 and MSSIT_RS05210) | -
rxn05467_c0: CO2 transporter via diffusion | CO2 [extracellular space] <=> CO2 [cytosol] | several | - | - | -
rxn10474_c0: cobalt transport in/out via permease (no H+) | Co2+ [extracellular space] => Co2+ [cytosol] | several | - | - | -
rxn10481_c0: Copper transport via ABC system | H2O [cytosol] + ATP [cytosol] + Cu2+ [extracellular space] => ADP [cytosol] + Phosphate [cytosol] + Cu2+ [cytosol] + H+ [cytosol] | several | - | MSSIT_RS00815 and MSSIT_RS14305 | -
rxn05528_c0: Copper-transporting ATPase | H2O [cytosol] + ATP [cytosol] + Cu2+ [cytosol] => ADP [cytosol] + Phosphate [cytosol] + Cu2+ [extracellular space] + H+ [cytosol] | several | 3.6.3.-, 3.6.3.4, 3.A.3.-.- | MSSIT_RS00815 and MSSIT_RS14305 | -